EMBL GEMs Clostridiisalibacter paucivorans DSM 22131: Tyrosine, Tryptophan, and Phenylalanine Metabolism
Organism: Clostridiisalibacter paucivorans DSM 22131
17 reactions and 23 genes.
The model file names no subsystems; reactions are grouped by the subsystem or pathway that their identifiers have in BiGG, VMH, KEGG or MetaCyc, so a group may be only a fragment of its pathway.

1. 3-deoxy-D-arabino-heptulosonate 7-phosphate synthetase (DDPA), EC 2.5.1.54
   D-Erythrose 4-phosphate + H2O + Phosphoenolpyruvate -> 2-Dehydro-3-deoxy-D-arabino-heptonate 7-phosphate + Phosphate  (cytosol)
   Genes: WP_026893930.1

2. 3-dehydroquinate synthase (DHQS), EC 4.2.3.4
   2-Dehydro-3-deoxy-D-arabino-heptonate 7-phosphate -> 3-Dehydroquinate + Phosphate  (cytosol)
   Genes: WP_026896310.1

3. 3-dehydroquinate dehydratase, irreversible (DHQTi), EC 4.2.1.10
   3-Dehydroquinate -> 3-Dehydroshikimate + H2O  (cytosol)
   Genes: WP_026894355.1

4. Shikimate dehydrogenase (SHK3Dr), EC 1.1.1.282
   3-Dehydroshikimate + H+ + NADPH <-> NADP+ + Shikimate  (cytosol)
   Genes: WP_026896306.1

5. Shikimate kinase (SHKK), EC 2.7.1.71
   ATP + Shikimate -> ADP + H+ + Shikimate 5-phosphate  (cytosol)
   Genes: WP_026896305.1

6. 3-phosphoshikimate 1-carboxyvinyltransferase (PSCVT), EC 2.5.1.19
   Phosphoenolpyruvate + Shikimate 5-phosphate <-> 5-O-(1-Carboxyvinyl)-3-phosphoshikimate + Phosphate  (cytosol)
   Genes: WP_026896309.1

7. Chorismate synthase (CHORS), EC 4.2.3.5
   5-O-(1-Carboxyvinyl)-3-phosphoshikimate -> Chorismate + Phosphate  (cytosol)
   Genes: WP_026896308.1

8. Chorismate mutase (CHORM), EC 5.4.99.5
   Chorismate -> Prephenate  (cytosol)
   Genes: WP_026893930.1 or WP_026894891.1 or WP_026896307.1

9. Prephenate dehydratase (PPNDH), EC 4.2.1.91
   H+ + Prephenate -> CO2 + H2O + Phenylpyruvate  (cytosol)
   Genes: WP_026896307.1

10. Indolepyruvate ferredoxin oxidoreductase (phenylpyvurate) (IOR2b)
   CoA + Phenylpyruvate + Ferredoxin (oxidized form 4:2) <-> CO2 + H+ + Phenylacetyl-CoA + Ferredoxin (reduced form 4:2)  (cytosol)
   Genes: (WP_026895888.1 and WP_026895890.1) or (WP_026894737.1 and WP_026894738.1 and WP_026894739.1 and WP_026894740.1)

11. Indolepyruvate ferredoxin oxidoreductase (hydroxyphenylpyvurate) (IOR3b)
   3-(4-Hydroxyphenyl)pyruvate + CoA + Ferredoxin (oxidized form 4:2) <-> CO2 + H+ + 4 Hydroxyphenylacetyl CoA C29H42N7O18P3S + Ferredoxin (reduced form 4:2)  (cytosol)
   Genes: (WP_026895888.1 and WP_026895890.1) or (WP_026894737.1 and WP_026894738.1 and WP_026894739.1 and WP_026894740.1)

12. Indolepyruvate ferredoxin oxidoreductase (IORb)
   CoA + Indolepyruvate + Ferredoxin (oxidized form 4:2) <-> CO2 + H+ + Ferredoxin (reduced form 4:2) + S-2-(indol-3-yl)acetyl-CoA  (cytosol)
   Genes: (WP_026895888.1 and WP_026895890.1) or (WP_026894737.1 and WP_026894738.1 and WP_026894739.1 and WP_026894740.1)

13. Phenylalanine transaminase (PHETA1), EC 2.6.1.9
   2-Oxoglutarate + L-Phenylalanine <-> L-Glutamate + Phenylpyruvate  (cytosol)
   Genes: WP_026894492.1 or WP_026894678.1 or WP_026895059.1 or WP_026895302.1 or WP_026895384.1 or WP_034602535.1

14. Tyrosine transaminase (TYRTA), EC 2.6.1.1, 2.6.1.5, 2.6.1.57
   2-Oxoglutarate + L-Tyrosine <-> 3-(4-Hydroxyphenyl)pyruvate + L-Glutamate  (cytosol)
   Genes: WP_026894492.1 or WP_026894678.1 or WP_026895302.1 or WP_034602535.1

15. Indole 3 pyruvate decarboxylase (INDPYRD), EC 4.1.1.74
   H+ + Indolepyruvate <-> CO2 + Indole 3 acetaldehyde  (cytosol)

16. Tryptophanase (L-tryptophan) (TRPAS2), EC 4.1.99.1
   H2O + L-Tryptophan <-> Indole + Ammonium + Pyruvate  (cytosol)
   Genes: WP_051531264.1

17. Tryptophan synthase (indole) (TRPS2), EC 4.2.1.20
   Indole + L-Serine -> H2O + L-Tryptophan  (cytosol)
   Genes: WP_034601980.1